Organism: Pseudomonas syringae pv. syringae B728a. Proteins placed by automatic annotation (unreviewed entries).

Member: UDP-glucose 4-epimerase (EC 5.1.3.2). Genes: Psyr_2704 (Q4ZSX9)
  UDP-alpha-D-glucose = UDP-alpha-D-galactose [RHEA:22168]

Pathway: galactose metabolism (carbohydrate metabolism) in Pseudomonas syringae pv. syringae B728a.
